Unassigned in Clostridium stercorarium subsp stercorarium DSM 8532
Subsystem of AGORA2 Clostridium stercorarium subsp stercorarium DSM 8532, a genome-scale metabolic model of Clostridium stercorarium subsp stercorarium DSM 8532, version 2.01. It holds 4 reactions and 5 genes.

1. Oxaloacetate Decarboxylase (OAADC), EC 1.1.1.38, 1.1.1.40, 4.1.1.-, 4.1.1.3
   proton + Oxaloacetate -> Carbon dioxide + Pyruvate  (cytosol)
   Genes: CLST_RS05175 or (CLST_RS05710 or CLST_RS02960)

2. ATP:(R)-Glycerate 3-Phosphotransferase Ec:2.7.1.31 (r0339)
   ATP + D-glycerate -> 3-Phospho-D-glycerate + ADP + proton  (cytosol)
   Genes: CLST_RS01330

3. Isocitrate:NADP+ Oxidoreductase (Decarboxylating) Ec:1.1.1.42 (r0422)
   Isocitrate + Nicotinamide adenine dinucleotide phosphate <-> oxalatosuccinate(3-) + proton + Nicotinamide adenine dinucleotide phosphate - reduced  (cytosol)
   Genes: CLST_RS03585

4. Oxalosuccinate:NADP+ Oxidoreductase (Decarboxylating) Ec:1.1.1.42 (r0082)
   oxalatosuccinate(3-) + proton -> 2-Oxoglutarate + Carbon dioxide  (cytosol)
   Genes: CLST_RS03585